Organism: Sphingomonas lenta. Proteins placed by automatic annotation (unreviewed entries).

Member: phosphogluconate dehydratase (EC 4.2.1.12). Genes: edd (CKY28_02005, A0A2A2SJT5)
  6-phospho-D-gluconate = 2-dehydro-3-deoxy-6-phospho-D-gluconate + H2O [RHEA:17277]

Pathway: Entner-Doudoroff pathway (carbohydrate metabolism) in Sphingomonas lenta.
